Pathway: Phosphonate and phosphinate metabolism - Rouxiella sp. WC2420
KEGG pathway rou00440
Organism: Rouxiella sp. WC2420 (Prokaryotes > Bacteria > Enterobacteria > Rouxiella)
Genes are placed on KEGG's reference pathway by orthology. The organism may not use every step.
Only part of this genome's gene assignments is listed here.
Class: Metabolism > Metabolism of other amino acids

[Reactions]
  Methylphosphonate => alpha-D-Ribose 1-methylphosphonate 5-triphosphate. ATP + Methylphosphonate <=> alpha-D-Ribose 1-methylphosphonate 5-triphosphate + Adenine (R10185, EC 2.7.8.37). Catalysed by alpha-D-ribose 1-methylphosphonate 5-triphosphate synthase subunit PhnL: phnL (AB3G37_02975); alpha-D-ribose 1-methylphosphonate 5-triphosphate synthase subunit PhnH: phnH (AB3G37_02995); alpha-D-ribose 1-methylphosphonate 5-triphosphate synthase subunit PhnG: phnG (AB3G37_03000).
  alpha-D-Ribose 1-methylphosphonate 5-triphosphate => alpha-D-Ribose 1-methylphosphonate 5-phosphate. alpha-D-Ribose 1-methylphosphonate 5-triphosphate + H2O <=> alpha-D-Ribose 1-methylphosphonate 5-phosphate + Diphosphate (R10186, EC 3.6.1.63). Catalysed by alpha-D-ribose 1-methylphosphonate 5-triphosphate diphosphatase: phnM (AB3G37_02970).
